# Cell wall organisation > hemicellulose > xyloglucan > biosynthesis > 1,6-alpha-xylosyltransferase (XXT)

Organism: Sorghum bicolor
Source: MapMan bin assignment (PLAZA 5.0)

Genes assigned to this bin (6):
LOC8058637, LOC8074887, LOC8075110, LOC8083993, LOC8083994, LOC8084015

Identifier: 21.2.1.1.2
Parent bin: Cell wall organisation > hemicellulose > xyloglucan > biosynthesis
